Organism: Bordetella genomosp. 11. Proteins placed by automatic annotation (unreviewed entries).

Sub-pathway: 5-aminolevulinate from L-glutamyl-tRNA(Glu)
Step 1 of 2: glutamyl-tRNA reductase (EC 1.2.1.70). Genes: hemA (CAL28_26470, A0A261UM32)
  (S)-4-amino-5-oxopentanoate + tRNA(Glu) + NADP(+) = L-glutamyl-tRNA(Glu) + NADPH + H(+) [RHEA:12344]
Step 2 of 2: glutamate-1-semialdehyde 2,1-aminomutase (EC 5.4.3.8). Genes: hemL (CAL28_25490, A0A261UKW4)
  (S)-4-amino-5-oxopentanoate = 5-aminolevulinate [RHEA:14265]

Sub-pathway: coproporphyrinogen-III from 5-aminolevulinate
Step 1 of 4: porphobilinogen synthase (EC 4.2.1.24). Genes: CAL28_28915 (A0A261UML7)
  2 5-aminolevulinate = porphobilinogen + 2 H2O + H(+) [RHEA:24064]
Step 2 of 4: hydroxymethylbilane synthase (EC 2.5.1.61). Genes: hemC (CAL28_10410, A0A261UG86)
  4 porphobilinogen + H2O = hydroxymethylbilane + 4 NH4(+) [RHEA:13185]
Step 4 of 4: uroporphyrinogen decarboxylase (EC 4.1.1.37). Genes: hemE (CAL28_26345, A0A261ULA3)
  uroporphyrinogen III + 4 H(+) = coproporphyrinogen III + 4 CO2 [RHEA:19865]

Sub-pathway: protoporphyrinogen-IX from coproporphyrinogen-III (O2 route)
Step 1 of 1: coproporphyrinogen oxidase (EC 1.3.3.3). Genes: hemF (CAL28_18775, A0A261UJD5)
  coproporphyrinogen III + O2 + 2 H(+) = protoporphyrinogen IX + 2 CO2 + 2 H2O [RHEA:18257]

Sub-pathway: protoporphyrin-IX from protoporphyrinogen-IX
Step 1 of 1. Genes: CAL28_09545 (A0A261UCU3)
  protoporphyrinogen IX + 3 A = protoporphyrin IX + 3 AH2 [RHEA:62000]

Pathway: protoporphyrin-IX biosynthesis (porphyrin-containing compound metabolism) in Bordetella genomosp. 11.
